Organism: Hymenobacter taeanensis. Proteins placed by automatic annotation (unreviewed entries).

Sub-pathway: L-leucine from 3-methyl-2-oxobutanoate
Step 2 of 4: 3-isopropylmalate dehydratase (EC 4.2.1.33). Genes: leuC (HMJ29_00635, A0A6M6BC22), leuD (HMJ29_00640, A0A6M6BE57)
  (2R,3S)-3-isopropylmalate = (2S)-2-isopropylmalate [RHEA:32287]
Step 3 of 4: 3-isopropylmalate dehydrogenase (EC 1.1.1.85). Genes: leuB (HMJ29_00645, A0A6M6BCK4)
  (2R,3S)-3-isopropylmalate + NAD(+) = 4-methyl-2-oxopentanoate + CO2 + NADH [RHEA:32271]
Step 4 of 4: branched-chain-amino-acid transaminase (EC 2.6.1.42). Genes: ilvE (HMJ29_00595, A0A6M6BCJ2)
  L-isoleucine + 2-oxoglutarate = (S)-3-methyl-2-oxopentanoate + L-glutamate [RHEA:24801]
  L-leucine + 2-oxoglutarate = 4-methyl-2-oxopentanoate + L-glutamate [RHEA:18321]
  L-valine + 2-oxoglutarate = 3-methyl-2-oxobutanoate + L-glutamate [RHEA:24813]
Step 4 of 4: branched-chain-amino-acid transaminase (EC 2.6.1.42). Genes: HMJ29_02135 (A0A6M6BC70)
  L-valine + 2-oxoglutarate = 3-methyl-2-oxobutanoate + L-glutamate [RHEA:24813]
  L-leucine + 2-oxoglutarate = 4-methyl-2-oxopentanoate + L-glutamate [RHEA:18321]
  L-isoleucine + 2-oxoglutarate = (S)-3-methyl-2-oxopentanoate + L-glutamate [RHEA:24801]

Pathway: L-leucine biosynthesis (amino-acid biosynthesis) in Hymenobacter taeanensis.
